Polr3d
Organism: Mus musculus (translated from human by orthology)
Identifier: Q91WD1
Protein name: DNA-directed RNA polymerase III subunit RPC4

Regulation collected from pathway and interaction resources:
- Signalling regulators without a cited paper, each activates Polr3d: Max, Myc, Nfia, Nfic, Nfix, Snrk, Ssb [Wang]
- Ezh2 (Histone-lysine N-methyltransferase EZH2) induces transcription of Polr3d [TRRUST; PMID 18852463]
- Myc (Myc proto-oncogene protein) induces transcription of Polr3d [ARACNe-GTEx, ENCODE-proximal, HTRI, HTRIdb, DoRothEA confidence D; PMID 12695333]
- Usf1 (Upstream stimulatory factor 1) induces transcription of Polr3d [ExTRI, NTNU.Curated; PMID 10606642]
- Binding partners, no direction known: Polr2e [HINT, Wang; PMID 33558764, 33961781, 35271311]; Polr2f [HINT, Wang; PMID 26496610, 33961781, 35271311]; Polr3a [HINT, Wang; PMID 33558764, 33961781, 35271311]; Polr3b [HINT, Wang; PMID 33335104, 33558764, 33558766, 33674783, 33961781, 34675218, 35271311, 37165065]; Polr3e [HINT, HPRD, Wang; PMID 12391170, 26496610, 33335104, 33558764, 33558766, 33674783, 33961781, 34675218, 35271311, 37165065]; Polr3f [HINT, Wang; PMID 20154270, 33961781, 35271311]; Polr3g [HINT, InnateDB; PMID 20154270, 33961781, 35271311, 19631370]; Polr3h [HINT, Wang; PMID 33961781, 35271311]